GMP biosynthesis via salvage pathway in Bradyrhizobium cajani

Class: Purine metabolism. Proteins placed by automatic annotation (unreviewed entries).

Sub-pathway: GMP from guanine
Step 1 of 1: hypoxanthine phosphoribosyltransferase (EC 2.4.2.8); xanthine phosphoribosyltransferase (EC 2.4.2.22). Genes: gpt (GPL20_27335, A0A844TP43)
  IMP + diphosphate = hypoxanthine + 5-phospho-alpha-D-ribose 1-diphosphate [RHEA:17973]
  GMP + diphosphate = guanine + 5-phospho-alpha-D-ribose 1-diphosphate [RHEA:25424]
  XMP + diphosphate = xanthine + 5-phospho-alpha-D-ribose 1-diphosphate [RHEA:10800]
